A KEGG organism pathway
Organism: Demequina sediminis (Prokaryotes > Bacteria > Actinomycetota > Demequina)
Projected from a reference pathway through KEGG orthologs, so not all of it need apply to this organism.
Only part of this genome's gene assignments is listed here.

## Reactions
UDP-N-acetyl-alpha-D-glucosamine => UDP-N-acetyl-3-(1-carboxyvinyl)-D-glucosamine. Phosphoenolpyruvate + UDP-N-acetyl-alpha-D-glucosamine <=> UDP-N-acetyl-3-(1-carboxyvinyl)-D-glucosamine + Orthophosphate (R00660, EC 2.5.1.7). Catalysed by UDP-N-acetylglucosamine 1-carboxyvinyltransferase: murA (GCM25873_02970).
UDP-N-acetyl-3-(1-carboxyvinyl)-D-glucosamine => UDP-N-acetylmuramate. UDP-N-acetylmuramate + NAD+ <=> UDP-N-acetyl-3-(1-carboxyvinyl)-D-glucosamine + NADH + H+ (R03191, EC 1.3.1.98). Catalysed by UDP-N-acetylmuramate dehydrogenase: murB (GCM25873_25970).
UDP-N-acetylmuramate => UDP-N-acetylmuramoyl-L-alanine. ATP + UDP-N-acetylmuramate + L-Alanine <=> ADP + Orthophosphate + UDP-N-acetylmuramoyl-L-alanine (R03193, EC 6.3.2.8). Catalysed by UDP-N-acetylmuramate--alanine ligase: GCM25873_11440.
UDP-N-acetylmuramoyl-L-alanine => UDP-N-acetylmuramoyl-L-alanyl-D-glutamate. ATP + UDP-N-acetylmuramoyl-L-alanine + D-Glutamate <=> ADP + Orthophosphate + UDP-N-acetylmuramoyl-L-alanyl-D-glutamate (R02783, EC 6.3.2.9). Catalysed by UDP-N-acetylmuramoylalanine--D-glutamate ligase: GCM25873_11470.
UDP-N-acetylmuramoyl-L-alanyl-gamma-D-glutamyl-L-lysine + D-Alanyl-D-alanine => UDPMurNAc(oyl-L-Ala-D-gamma-Glu-L-Lys-D-Ala-D-Ala). ATP + UDP-N-acetylmuramoyl-L-alanyl-gamma-D-glutamyl-L-lysine + D-Alanyl-D-alanine <=> ADP + Orthophosphate + UDPMurNAc(oyl-L-Ala-D-gamma-Glu-L-Lys-D-Ala-D-Ala) (R04573, EC 6.3.2.10). Catalysed by UDP-N-acetylmuramoyl-tripeptide--D-alanyl-D-alanine ligase: murF (GCM25873_11500).
UDPMurNAc(oyl-L-Ala-D-gamma-Glu-L-Lys-D-Ala-D-Ala) + di-trans,poly-cis-Undecaprenyl phosphate => MurAc(oyl-L-Ala-D-gamma-Glu-L-Lys-D-Ala-D-Ala)-diphospho-undecaprenol. UDPMurNAc(oyl-L-Ala-D-gamma-Glu-L-Lys-D-Ala-D-Ala) + di-trans,poly-cis-Undecaprenyl phosphate <=> UMP + MurAc(oyl-L-Ala-D-gamma-Glu-L-Lys-D-Ala-D-Ala)-diphospho-undecaprenol (R05629, EC 2.7.8.13). Catalysed by phospho-N-acetylmuramoyl-pentapeptide-transferase: mraY (GCM25873_11490).
MurAc(oyl-L-Ala-D-gamma-Glu-L-Lys-D-Ala-D-Ala)-diphospho-undecaprenol => Undecaprenyl-diphospho-N-acetylmuramoyl-(N-acetylglucosamine)-L-alanyl-gamma-D-glutamyl-L-lysyl-D-alanyl-D-alanine. MurAc(oyl-L-Ala-D-gamma-Glu-L-Lys-D-Ala-D-Ala)-diphospho-undecaprenol + UDP-N-acetyl-alpha-D-glucosamine <=> Undecaprenyl-diphospho-N-acetylmuramoyl-(N-acetylglucosamine)-L-alanyl-gamma-D-glutamyl-L-lysyl-D-alanyl-D-alanine + UDP (R05662, EC 2.4.1.227). Catalysed by UDP-N-acetylglucosamine--N-acetylmuramyl-(pentapeptide) pyrophosphoryl-undecaprenol N-acetylglucosamine transferase: murG (GCM25873_11450).
UDP-N-acetylmuramoyl-L-alanyl-D-glutamate => UDP-N-acetylmuramoyl-L-alanyl-gamma-D-glutamyl-meso-2,6-diaminopimelate. ATP + UDP-N-acetylmuramoyl-L-alanyl-D-glutamate + meso-2,6-Diaminoheptanedioate <=> ADP + Orthophosphate + UDP-N-acetylmuramoyl-L-alanyl-gamma-D-glutamyl-meso-2,6-diaminopimelate (R02788, EC 6.3.2.13). Catalysed by UDP-N-acetylmuramoyl-L-alanyl-D-glutamate--2,6-diaminopimelate ligase: murE (GCM25873_11510).
UDP-N-acetylmuramoyl-L-alanyl-gamma-D-glutamyl-meso-2,6-diaminopimelate + D-Alanyl-D-alanine => UDP-N-acetylmuramoyl-L-alanyl-D-glutamyl-6-carboxy-L-lysyl-D-alanyl-D-alanine. ATP + UDP-N-acetylmuramoyl-L-alanyl-gamma-D-glutamyl-meso-2,6-diaminopimelate + D-Alanyl-D-alanine <=> ADP + Orthophosphate + UDP-N-acetylmuramoyl-L-alanyl-D-glutamyl-6-carboxy-L-lysyl-D-alanyl-D-alanine (R04617, EC 6.3.2.10). Catalysed by UDP-N-acetylmuramoyl-tripeptide--D-alanyl-D-alanine ligase: murF.
UDP-N-acetylmuramoyl-L-alanyl-D-glutamyl-6-carboxy-L-lysyl-D-alanyl-D-alanine + di-trans,poly-cis-Undecaprenyl phosphate => Undecaprenyl-diphospho-N-acetylmuramoyl-L-alanyl-D-glutamyl-meso-2,6-diaminopimeloyl-D-alanyl-D-alanine. UDP-N-acetylmuramoyl-L-alanyl-D-glutamyl-6-carboxy-L-lysyl-D-alanyl-D-alanine + di-trans,poly-cis-Undecaprenyl phosphate <=> UMP + Undecaprenyl-diphospho-N-acetylmuramoyl-L-alanyl-D-glutamyl-meso-2,6-diaminopimeloyl-D-alanyl-D-alanine (R05630, EC 2.7.8.13). Catalysed by phospho-N-acetylmuramoyl-pentapeptide-transferase: mraY.
Undecaprenyl-diphospho-N-acetylmuramoyl-L-alanyl-D-glutamyl-meso-2,6-diaminopimeloyl-D-alanyl-D-alanine => Undecaprenyl-diphospho-N-acetylmuramoyl-(N-acetylglucosamine)-L-alanyl-D-glutamyl-meso-2,6-diaminopimeloyl-D-alanyl-D-alanine. Undecaprenyl-diphospho-N-acetylmuramoyl-L-alanyl-D-glutamyl-meso-2,6-diaminopimeloyl-D-alanyl-D-alanine + UDP-N-acetyl-alpha-D-glucosamine <=> Undecaprenyl-diphospho-N-acetylmuramoyl-(N-acetylglucosamine)-L-alanyl-D-glutamyl-meso-2,6-diaminopimeloyl-D-alanyl-D-alanine + UDP (R05032, EC 2.4.1.227). Catalysed by UDP-N-acetylglucosamine--N-acetylmuramyl-(pentapeptide) pyrophosphoryl-undecaprenol N-acetylglucosamine transferase: murG.
UDP-N-acetyl-3-(1-carboxyvinyl)-D-glucosamine => UDP-N-acetylmuramate. UDP-N-acetylmuramate + NADP+ <=> UDP-N-acetyl-3-(1-carboxyvinyl)-D-glucosamine + NADPH + H+ (R03192, EC 1.3.1.98). Catalysed by UDP-N-acetylmuramate dehydrogenase: murB.
D-Alanine <=> D-Alanyl-D-alanine. ATP + 2 D-Alanine <=> ADP + Orthophosphate + D-Alanyl-D-alanine (R01150, EC 6.3.2.4). Catalysed by D-alanine-D-alanine ligase: ddl (GCM25873_03000), ddlA (GCM25873_22050).
trans,trans-Farnesyl diphosphate => di-trans,poly-cis-Undecaprenyl diphosphate. trans,trans-Farnesyl diphosphate + 8 Isopentenyl diphosphate <=> di-trans,poly-cis-Undecaprenyl diphosphate + 8 Diphosphate (R06447, EC 2.5.1.31). Catalysed by undecaprenyl diphosphate synthase: uppS_1 (GCM25873_04750).
di-trans,poly-cis-Undecaprenyl diphosphate => di-trans,poly-cis-Undecaprenyl phosphate. di-trans,poly-cis-Undecaprenyl diphosphate + H2O <=> di-trans,poly-cis-Undecaprenyl phosphate + Orthophosphate (R05627, EC 3.6.1.27). Catalysed by undecaprenyl-diphosphatase: uppP2 (GCM25873_09900).

## Other genes on the map
GCM25873_11520: cell division protein FtsI [K03587; EC 3.4.16.4]
GCM25873_11460: cell division protein FtsW [K03588; EC 2.4.99.28]
GCM25873_21370: cell division protein [K03588; EC 2.4.99.28]
GCM25873_21380: cell division protein FtsI [K05364]
dacB (GCM25873_17930): D-alanyl-D-alanine carboxypeptidase [K07259; EC 3.4.16.4, 3.4.21.-]
GCM25873_17020: hypothetical protein [K07260; EC 3.4.17.14]

The pathway described above: Peptidoglycan biosynthesis - Demequina sediminis
KEGG pathway dss00550
Class: Metabolism > Glycan biosynthesis and metabolism
